N(7)-methylguanine-tRNA biosynthesis in Polyangium spumosum

Class: tRNA modification. Proteins placed by automatic annotation (unreviewed entries).

Member: tRNA (guanine(46)-N(7))-methyltransferase (EC 2.1.1.33). Genes: trmB (GF068_24935, A0A6N7PSX6)
  guanosine(46) in tRNA + S-adenosyl-L-methionine = N(7)-methylguanosine(46) in tRNA + S-adenosyl-L-homocysteine [RHEA:42708]
